1,6-anhydro-N-acetylmuramate degradation in Anabaenopsis circularis NIES-21

Class: Amino-sugar metabolism. Proteins placed by automatic annotation (unreviewed entries).

Member: anhydro-N-acetylmuramic acid kinase (EC 2.7.1.170). Genes: anmK (NIES21_06930, A0A1Z4GBP8)
  1,6-anhydro-N-acetyl-beta-muramate + ATP + H2O = N-acetyl-D-muramate 6-phosphate + ADP + H(+) [RHEA:24952]
